MapMan bin: Protein modification > phosphorylation > CMGC protein kinase superfamily > CDK protein kinase families > protein kinase (CDK9)
Species: Amborella trichopoda
Database: MapMan bin assignment (PLAZA 5.0)
Identifier: 18.4.3.1.8
Parent bin: Protein modification > phosphorylation > CMGC protein kinase superfamily > CDK protein kinase families

Genes assigned to this bin (7):
ATR0800G119, ATR0730G122, ATR0737G131, ATR0582G069, ATR0739G105, ATR1089G002, ATR0706G190
